Fatty acid degradation - Mycolicibacterium poriferae
KEGG pathway mpof00071
Organism: Mycolicibacterium poriferae (Prokaryotes > Bacteria > Actinomycetota > Mycolicibacterium)
The steps and any description are KEGG's general ones. This genome's genes are matched to them by orthology.
Class: Metabolism > Lipid metabolism

[beta-Oxidation (module M00087, complete in this genome)]
1. Palmitoyl-CoA => trans-Hexadec-2-enoyl-CoA. Palmitoyl-CoA + FAD <=> trans-Hexadec-2-enoyl-CoA + FADH2 (R01279, EC 1.3.3.6, 1.3.8.7, 1.3.8.8). Catalysed by acyl-CoA oxidase: MPOR_39980; acyl-CoA dehydrogenase: MPOR_03270, MPOR_06840, MPOR_08180, MPOR_22170, MPOR_22280, MPOR_28710, MPOR_37750, MPOR_37810, MPOR_40760, MPOR_43050, MPOR_43100, MPOR_43140, MPOR_49840; long-chain-acyl-CoA dehydrogenase: MPOR_46520, MPOR_37340, fadE20 (MPOR_27410).
2. trans-Hexadec-2-enoyl-CoA <=> (S)-3-Hydroxyhexadecanoyl-CoA. (S)-3-Hydroxyhexadecanoyl-CoA <=> trans-Hexadec-2-enoyl-CoA + H2O (R04738, EC 4.2.1.17). Catalysed by enoyl-CoA hydratase: MPOR_47440, MPOR_42200, MPOR_30560, echA17 (MPOR_24200); 3-hydroxyacyl-CoA dehydrogenase / enoyl-CoA hydratase / 3-hydroxybutyryl-CoA epimerase: MPOR_51730.
3. (S)-3-Hydroxyhexadecanoyl-CoA <=> 3-Oxopalmitoyl-CoA. (S)-3-Hydroxyhexadecanoyl-CoA + NAD+ <=> 3-Oxopalmitoyl-CoA + NADH + H+ (R04737, EC 1.1.1.35). Catalysed by 3-hydroxyacyl-CoA dehydrogenase / enoyl-CoA hydratase / 3-hydroxybutyryl-CoA epimerase: MPOR_51730.
4. 3-Oxopalmitoyl-CoA <=> Tetradecanoyl-CoA + Acetyl-CoA. Tetradecanoyl-CoA + Acetyl-CoA <=> CoA + 3-Oxopalmitoyl-CoA (R03991, EC 2.3.1.16). Catalysed by acetyl-CoA acyltransferase: MPOR_23200, MPOR_29400, MPOR_43110, MPOR_46540, ltp1 (MPOR_47560).
5. Tetradecanoyl-CoA => trans-Tetradec-2-enoyl-CoA. Tetradecanoyl-CoA + FAD <=> trans-Tetradec-2-enoyl-CoA + FADH2 (R03990, EC 1.3.3.6, 1.3.8.7, 1.3.8.8). Catalysed by acyl-CoA oxidase: MPOR_39980; acyl-CoA dehydrogenase: MPOR_03270, MPOR_06840, MPOR_08180, MPOR_22170, MPOR_22280, MPOR_28710, MPOR_37750, MPOR_37810, MPOR_40760, MPOR_43050, MPOR_43100, MPOR_43140, MPOR_49840; long-chain-acyl-CoA dehydrogenase: MPOR_46520, MPOR_37340, fadE20.
6. trans-Tetradec-2-enoyl-CoA <=> (S)-3-Hydroxytetradecanoyl-CoA. (S)-3-Hydroxytetradecanoyl-CoA <=> trans-Tetradec-2-enoyl-CoA + H2O (R04740, EC 4.2.1.17). Catalysed by enoyl-CoA hydratase: MPOR_47440, MPOR_42200, MPOR_30560, echA17; 3-hydroxyacyl-CoA dehydrogenase / enoyl-CoA hydratase / 3-hydroxybutyryl-CoA epimerase: MPOR_51730.
7. (S)-3-Hydroxytetradecanoyl-CoA <=> 3-Oxotetradecanoyl-CoA. (S)-3-Hydroxytetradecanoyl-CoA + NAD+ <=> 3-Oxotetradecanoyl-CoA + NADH (R04739, EC 1.1.1.35). Catalysed by 3-hydroxyacyl-CoA dehydrogenase / enoyl-CoA hydratase / 3-hydroxybutyryl-CoA epimerase: MPOR_51730.
8. 3-Oxotetradecanoyl-CoA <=> Lauroyl-CoA + Acetyl-CoA. Lauroyl-CoA + Acetyl-CoA <=> CoA + 3-Oxotetradecanoyl-CoA (R03858, EC 2.3.1.16). Catalysed by acetyl-CoA acyltransferase: MPOR_23200, MPOR_29400, MPOR_43110, MPOR_46540, ltp1.
9. Lauroyl-CoA => 2-trans-Dodecenoyl-CoA. Lauroyl-CoA + FAD <=> 2-trans-Dodecenoyl-CoA + FADH2 (R03857, EC 1.3.3.6, 1.3.8.7, 1.3.8.8). Catalysed by acyl-CoA oxidase: MPOR_39980; acyl-CoA dehydrogenase: MPOR_03270, MPOR_06840, MPOR_08180, MPOR_22170, MPOR_22280, MPOR_28710, MPOR_37750, MPOR_37810, MPOR_40760, MPOR_43050, MPOR_43100, MPOR_43140, MPOR_49840; long-chain-acyl-CoA dehydrogenase: MPOR_46520, MPOR_37340, fadE20.
10. 2-trans-Dodecenoyl-CoA <=> (S)-3-Hydroxydodecanoyl-CoA. (S)-3-Hydroxydodecanoyl-CoA <=> 2-trans-Dodecenoyl-CoA + H2O (R04170, EC 4.2.1.17). Catalysed by enoyl-CoA hydratase: MPOR_47440, MPOR_42200, MPOR_30560, echA17; 3-hydroxyacyl-CoA dehydrogenase / enoyl-CoA hydratase / 3-hydroxybutyryl-CoA epimerase: MPOR_51730.
11. (S)-3-Hydroxydodecanoyl-CoA <=> 3-Oxododecanoyl-CoA. (S)-3-Hydroxydodecanoyl-CoA + NAD+ <=> 3-Oxododecanoyl-CoA + NADH + H+ (R04741, EC 1.1.1.35). Catalysed by 3-hydroxyacyl-CoA dehydrogenase / enoyl-CoA hydratase / 3-hydroxybutyryl-CoA epimerase: MPOR_51730.
12. 3-Oxododecanoyl-CoA <=> Decanoyl-CoA + Acetyl-CoA. Decanoyl-CoA + Acetyl-CoA <=> CoA + 3-Oxododecanoyl-CoA (R04742, EC 2.3.1.16). Catalysed by acetyl-CoA acyltransferase: MPOR_23200, MPOR_29400, MPOR_43110, MPOR_46540, ltp1.
13. Decanoyl-CoA => trans-Dec-2-enoyl-CoA. Decanoyl-CoA + FAD <=> trans-Dec-2-enoyl-CoA + FADH2 (R04754, EC 1.3.3.6, 1.3.8.7, 1.3.8.8). Catalysed by acyl-CoA oxidase: MPOR_39980; acyl-CoA dehydrogenase: MPOR_03270, MPOR_06840, MPOR_08180, MPOR_22170, MPOR_22280, MPOR_28710, MPOR_37750, MPOR_37810, MPOR_40760, MPOR_43050, MPOR_43100, MPOR_43140, MPOR_49840; long-chain-acyl-CoA dehydrogenase: MPOR_46520, MPOR_37340, fadE20.
14. trans-Dec-2-enoyl-CoA <=> (S)-Hydroxydecanoyl-CoA. (S)-Hydroxydecanoyl-CoA <=> trans-Dec-2-enoyl-CoA + H2O (R04744, EC 4.2.1.17). Catalysed by enoyl-CoA hydratase: MPOR_47440, MPOR_42200, MPOR_30560, echA17; 3-hydroxyacyl-CoA dehydrogenase / enoyl-CoA hydratase / 3-hydroxybutyryl-CoA epimerase: MPOR_51730.
15. (S)-Hydroxydecanoyl-CoA <=> 3-Oxodecanoyl-CoA. Reaction R04743. No gene is listed for this step.
16. 3-Oxodecanoyl-CoA <=> Octanoyl-CoA + Acetyl-CoA. Octanoyl-CoA + Acetyl-CoA <=> CoA + 3-Oxodecanoyl-CoA (R03778, EC 2.3.1.16). Catalysed by acetyl-CoA acyltransferase: MPOR_23200, MPOR_29400, MPOR_43110, MPOR_46540, ltp1.
17. Octanoyl-CoA => trans-Oct-2-enoyl-CoA. Octanoyl-CoA + FAD <=> trans-Oct-2-enoyl-CoA + FADH2 (R03777, EC 1.3.3.6, 1.3.8.7, 1.3.8.8). Catalysed by acyl-CoA oxidase: MPOR_39980; acyl-CoA dehydrogenase: MPOR_03270, MPOR_06840, MPOR_08180, MPOR_22170, MPOR_22280, MPOR_28710, MPOR_37750, MPOR_37810, MPOR_40760, MPOR_43050, MPOR_43100, MPOR_43140, MPOR_49840; long-chain-acyl-CoA dehydrogenase: MPOR_46520, MPOR_37340, fadE20.
18. trans-Oct-2-enoyl-CoA <=> (S)-3-Hydroxyoctanoyl-CoA. (S)-3-Hydroxyoctanoyl-CoA <=> trans-Oct-2-enoyl-CoA + H2O (R04746, EC 4.2.1.17). Catalysed by enoyl-CoA hydratase: MPOR_47440, MPOR_42200, MPOR_30560, echA17; 3-hydroxyacyl-CoA dehydrogenase / enoyl-CoA hydratase / 3-hydroxybutyryl-CoA epimerase: MPOR_51730.
19. (S)-3-Hydroxyoctanoyl-CoA <=> 3-Oxooctanoyl-CoA. (S)-3-Hydroxyoctanoyl-CoA + NAD+ <=> 3-Oxooctanoyl-CoA + NADH + H+ (R04745, EC 1.1.1.35). Catalysed by 3-hydroxyacyl-CoA dehydrogenase / enoyl-CoA hydratase / 3-hydroxybutyryl-CoA epimerase: MPOR_51730.
20. 3-Oxooctanoyl-CoA <=> Hexanoyl-CoA + Acetyl-CoA. Hexanoyl-CoA + Acetyl-CoA <=> CoA + 3-Oxooctanoyl-CoA (R04747, EC 2.3.1.16). Catalysed by acetyl-CoA acyltransferase: MPOR_23200, MPOR_29400, MPOR_43110, MPOR_46540, ltp1.
21. Hexanoyl-CoA => trans-Hex-2-enoyl-CoA. Hexanoyl-CoA + FAD <=> trans-Hex-2-enoyl-CoA + FADH2 (R04751, EC 1.3.3.6, 1.3.8.7, 1.3.8.8). Catalysed by acyl-CoA oxidase: MPOR_39980; acyl-CoA dehydrogenase: MPOR_03270, MPOR_06840, MPOR_08180, MPOR_22170, MPOR_22280, MPOR_28710, MPOR_37750, MPOR_37810, MPOR_40760, MPOR_43050, MPOR_43100, MPOR_43140, MPOR_49840; long-chain-acyl-CoA dehydrogenase: MPOR_46520, MPOR_37340, fadE20.
22. trans-Hex-2-enoyl-CoA <=> (S)-Hydroxyhexanoyl-CoA. (S)-Hydroxyhexanoyl-CoA <=> trans-Hex-2-enoyl-CoA + H2O (R04749, EC 4.2.1.17). Catalysed by enoyl-CoA hydratase: MPOR_47440, MPOR_42200, MPOR_30560, echA17; 3-hydroxyacyl-CoA dehydrogenase / enoyl-CoA hydratase / 3-hydroxybutyryl-CoA epimerase: MPOR_51730.
23. (S)-Hydroxyhexanoyl-CoA <=> 3-Oxohexanoyl-CoA. (S)-Hydroxyhexanoyl-CoA + NAD+ <=> 3-Oxohexanoyl-CoA + NADH + H+ (R04748, EC 1.1.1.35). Catalysed by 3-hydroxyacyl-CoA dehydrogenase / enoyl-CoA hydratase / 3-hydroxybutyryl-CoA epimerase: MPOR_51730.
24. 3-Oxohexanoyl-CoA <=> Butanoyl-CoA + Acetyl-CoA. Acetyl-CoA + Butanoyl-CoA <=> CoA + 3-Oxohexanoyl-CoA (R01177, EC 2.3.1.16, 2.3.1.9). Catalysed by acetyl-CoA C-acetyltransferase: MPOR_08030, MPOR_23080, MPOR_33900, MPOR_38020, MPOR_44030, MPOR_49980, MPOR_50540, MPOR_51740, MPOR_53230, MPOR_53570, fadA6 (MPOR_53700); acetyl-CoA acyltransferase: MPOR_23200, MPOR_29400, MPOR_43110, MPOR_46540, ltp1.
25. Butanoyl-CoA => Crotonoyl-CoA. Butanoyl-CoA + FAD <=> FADH2 + Crotonoyl-CoA (R01175, EC 1.3.3.6, 1.3.8.7). Catalysed by acyl-CoA oxidase: MPOR_39980; acyl-CoA dehydrogenase: MPOR_03270, MPOR_06840, MPOR_08180, MPOR_22170, MPOR_22280, MPOR_28710, MPOR_37750, MPOR_37810, MPOR_40760, MPOR_43050, MPOR_43100, MPOR_43140, MPOR_49840.
26. Crotonoyl-CoA <=> (S)-3-Hydroxybutanoyl-CoA. (S)-3-Hydroxybutanoyl-CoA <=> Crotonoyl-CoA + H2O (R03026, EC 4.2.1.17). Catalysed by enoyl-CoA hydratase: MPOR_47440, MPOR_42200, MPOR_30560, echA17; 3-hydroxyacyl-CoA dehydrogenase / enoyl-CoA hydratase / 3-hydroxybutyryl-CoA epimerase: MPOR_51730.
27. (S)-3-Hydroxybutanoyl-CoA <=> Acetoacetyl-CoA. (S)-3-Hydroxybutanoyl-CoA + NAD+ <=> Acetoacetyl-CoA + NADH + H+ (R01975, EC 1.1.1.35). Catalysed by 3-hydroxyacyl-CoA dehydrogenase / enoyl-CoA hydratase / 3-hydroxybutyryl-CoA epimerase: MPOR_51730.
28. Acetoacetyl-CoA <=> Acetyl-CoA. 2 Acetyl-CoA <=> CoA + Acetoacetyl-CoA (R00238, EC 2.3.1.16, 2.3.1.9). Catalysed by acetyl-CoA C-acetyltransferase: MPOR_08030, MPOR_23080, MPOR_33900, MPOR_38020, MPOR_44030, MPOR_49980, MPOR_50540, MPOR_51740, MPOR_53230, MPOR_53570, fadA6; acetyl-CoA acyltransferase: MPOR_23200, MPOR_29400, MPOR_43110, MPOR_46540, ltp1.

[Further reactions]
  Hexadecanoic acid <=> Palmitoyl-CoA. ATP + Hexadecanoic acid + CoA <=> AMP + Palmitoyl-CoA + Diphosphate (R01280, EC 6.2.1.3). Catalysed by long-chain-fatty-acid---CoA ligase: MPOR_12390, MPOR_38560, MPOR_43580, MPOR_51720.
  (S)-3-Hydroxybutanoyl-CoA <=> (R)-3-Hydroxybutanoyl-CoA (R03276, EC 5.1.2.3). Catalysed by 3-hydroxyacyl-CoA dehydrogenase / enoyl-CoA hydratase / 3-hydroxybutyryl-CoA epimerase: MPOR_51730.
  Acyl-carrier protein + Long-chain fatty acid <=> Long-chain acyl-[acyl-carrier protein]. ATP + Long-chain fatty acid + Acyl-carrier protein <=> AMP + Diphosphate + Long-chain acyl-[acyl-carrier protein] (R01406, EC 6.2.1.20). Catalysed by long-chain-fatty-acid--[acyl-carrier-protein] ligase: MPOR_22650.
  Glutaryl-CoA => Crotonoyl-CoA. Glutaryl-CoA + FAD <=> FADH2 + Crotonoyl-CoA + CO2 (R02487, EC 1.3.8.6). Catalysed by glutaryl-CoA dehydrogenase: MPOR_27900.
  Primary alcohol <=> Aldehyde. Primary alcohol + NAD+ <=> Aldehyde + NADH + H+ (R00623, EC 1.1.1.1). Catalysed by alcohol dehydrogenase: MPOR_10050, MPOR_38030; S-(hydroxymethyl)glutathione dehydrogenase / alcohol dehydrogenase: MPOR_52690; alcohol dehydrogenase, propanol-preferring: MPOR_33870.
  Aldehyde <=> Fatty acid. Aldehyde + NAD+ + H2O <=> Fatty acid + NADH + H+ (R00631, EC 1.2.1.3). Catalysed by aldehyde dehydrogenase (NAD+): MPOR_06770, MPOR_07870, MPOR_23360, MPOR_25550, MPOR_42740, MPOR_50710, MPOR_52620.
  Fatty acid => omega-Hydroxy fatty acid. Fatty acid + Oxygen + 2 Reduced rubredoxin + 2 H+ <=> omega-Hydroxy fatty acid + 2 Oxidized rubredoxin + H2O (R01347, EC 1.14.15.3). Catalysed by alkane 1-monooxygenase: MPOR_20280, MPOR_33650.
  Fatty acid => alpha-Hydroxy fatty acid. [Reduced NADPH---hemoprotein reductase] + Fatty acid + Oxygen <=> alpha-Hydroxy fatty acid + [Oxidized NADPH---hemoprotein reductase] + H2O (R04121, EC 1.14.14.1). Catalysed by cytochrome P450 / NADPH-cytochrome P450 reductase: MPOR_04230.
  Oxidized rubredoxin => Reduced rubredoxin. 2 Reduced rubredoxin + NAD+ + H+ <=> 2 Oxidized rubredoxin + NADH (R02000, EC 1.18.1.3). Catalysed by 3-phenylpropionate/trans-cinnamate dioxygenase ferredoxin reductase component: MPOR_14620, MPOR_14990, MPOR_16160, MPOR_37970.
  Reduced rubredoxin + Alkane => Primary alcohol + Oxidized rubredoxin. Alkane + 2 Reduced rubredoxin + Oxygen + 2 H+ <=> 2 Oxidized rubredoxin + Primary alcohol + H2O (R02281, EC 1.14.15.3). Catalysed by alkane 1-monooxygenase: MPOR_20280, MPOR_33650.

[Modules complete in this genome]
  beta-Oxidation, acyl-CoA synthesis (M00086)
  beta-Oxidation (M00087)
